Tyrosine metabolism - Cupriavidus metallidurans
KEGG pathway rme00350
Organism: Cupriavidus metallidurans (Prokaryotes > Bacteria > Betaproteobacteria > Cupriavidus)
The steps and any description are KEGG's general ones. This genome's genes are matched to them by orthology.
Class: Metabolism > Amino acid metabolism

[Tyrosine degradation, tyrosine => homogentisate (module M00044, complete in this genome)]
1. L-Tyrosine <=> 3-(4-Hydroxyphenyl)pyruvate. L-Tyrosine + 2-Oxoglutarate <=> 3-(4-Hydroxyphenyl)pyruvate + L-Glutamate (R00734, EC 2.6.1.57, 2.6.1.9). Catalysed by histidinol-phosphate aminotransferase: hisC1 (Rmet_0717), hisC (Rmet_3247); aromatic-amino-acid transaminase: tyrB (Rmet_1018), tyrB (Rmet_4927).
2. 3-(4-Hydroxyphenyl)pyruvate => Homogentisate. 3-(4-Hydroxyphenyl)pyruvate + Oxygen <=> Homogentisate + CO2 (R02521, EC 1.13.11.27). Catalysed by 4-hydroxyphenylpyruvate dioxygenase: Rmet_4925.
3. Homogentisate => 4-Maleylacetoacetate. Homogentisate + Oxygen <=> 4-Maleylacetoacetate (R02519, EC 1.13.11.5). Catalysed by homogentisate 1,2-dioxygenase: hmgA (Rmet_4374).
4. 4-Maleylacetoacetate <=> 4-Fumarylacetoacetate (R03181, EC 5.2.1.2). Catalysed by maleylacetoacetate isomerase: maiA (Rmet_0280).
5. 4-Fumarylacetoacetate => Acetoacetate + Fumarate. Acetoacetate + Fumarate <=> 4-Fumarylacetoacetate + H2O (R01364, EC 3.7.1.2). Catalysed by fumarylacetoacetase: fahA (Rmet_4375); fumarylacetoacetate (FAA) hydrolase: mhpD2 (Rmet_0081).

[Further reactions]
- 5-Carboxymethyl-2-hydroxymuconate <=> 5-Carboxy-2-oxohept-3-enedioate (R04379, EC 5.3.3.10). Catalysed by 5-carboxymethyl-2-hydroxymuconate isomerase: hpcD (Rmet_4733).
- 3-Fumarylpyruvate => Pyruvate + Fumarate. 3-Fumarylpyruvate + H2O <=> Fumarate + Pyruvate (R01085, EC 3.7.1.20). Catalysed by fumarylpyruvate hydrolase: Rmet_0279, putative isomerase/hydrolase (Rmet_4907).
- L-Tyrosine <=> 4-Coumarate. L-Tyrosine <=> 4-Coumarate + Ammonia (R00737, EC 4.3.1.23). Catalysed by tyrosine ammonia-lyase: hutH (Rmet_0231).
- Succinate semialdehyde => Succinate. Succinate semialdehyde + NAD+ + H2O <=> Succinate + NADH + H+ (R00713, EC 1.2.1.16). Catalysed by succinate-semialdehyde dehydrogenase / glutarate-semialdehyde dehydrogenase: gabD (Rmet_3961), gabD (Rmet_4942).
- Succinate semialdehyde => Succinate. Succinate semialdehyde + NADP+ + H2O <=> Succinate + NADPH + H+ (R00714, EC 1.2.1.16, 1.2.1.79). Catalysed by succinate-semialdehyde dehydrogenase / glutarate-semialdehyde dehydrogenase: gabD.
- (R)-3-(4-Hydroxyphenyl)lactate <=> 3-(4-Hydroxyphenyl)pyruvate. (R)-3-(4-Hydroxyphenyl)lactate + NAD+ <=> 3-(4-Hydroxyphenyl)pyruvate + NADH + H+ (R03337, EC 1.1.1.237). Catalysed by hydroxycarboxylate dehydrogenase B: ybiC (Rmet_1634).
- (R)-3-(4-Hydroxyphenyl)lactate <=> 3-(4-Hydroxyphenyl)pyruvate. (R)-3-(4-Hydroxyphenyl)lactate + NADP+ <=> 3-(4-Hydroxyphenyl)pyruvate + NADPH + H+ (R03339, EC 1.1.1.237). Catalysed by hydroxycarboxylate dehydrogenase B: ybiC.
- 3,4-Dihydroxyphenylethyleneglycol <=> 3,4-Dihydroxymandelaldehyde. 3,4-Dihydroxyphenylethyleneglycol + NAD+ <=> 3,4-Dihydroxymandelaldehyde + NADH + H+ (R04880, EC 1.1.1.1). Catalysed by alcohol dehydrogenase: Rmet_5102; S-(hydroxymethyl)glutathione dehydrogenase / alcohol dehydrogenase: Rmet_0545, frmA (Rmet_4784); alcohol dehydrogenase, propanol-preferring: adh (Rmet_1093), Rmet_5545.

[Modules complete in this genome]
- Tyrosine degradation, tyrosine => homogentisate (M00044)
